Hypericibacter-adhaerens (paromita98/RECONSTRUCTION-OF-GENOME-SCALE-METABOLIC-MODEL): L-ascorbate biosynthesis IV (animals, D-glucuronate pathway)
Organism: Hypericibacter adhaerens
7 reactions and 1 gene.

- H+ + L-Ascorbate -> L-xylo-Hexulonolactone in the cytosol. rxn00449 (EC 1.1.3.8), encoded by NZ_CP042582_1_5534543_5535832.
- H2O + Gluconolactone -> H+ + GLCN in the cytosol. D-Glucono-1,5-lactone lactonohydrolase (EC 3.1.1.17), no gene assigned.
- H2O + L-Arabinono-1,5-lactone -> H+ + L-Arabinonate in the cytosol. L-Arabinono-1,5-lactone lactonohydrolase (EC 3.1.1.17), no gene assigned.
- H2O + L-Gulonolactone <-> H+ + Gulonate in the cytosol. L-Gulono-1,4-lactone lactonohydrolase (EC 3.1.1.17), no gene assigned.
- O2 + L-Gulonolactone -> H2O2 + L-xylo-Hexulonolactone in the cytosol. L-gulono-1,4-lactone:oxygen 2-oxidoreductase (EC 1.1.3.8), encoded by NZ_CP042582_1_5534543_5535832.
- H2O + 2-Oxepanone -> H+ + 6-Hydroxyhexanoate in the cytosol. epsilon-Caprolactone lactonohydrolase (EC 3.1.1.17), no gene assigned.
- H2O + Dehydroascorbate -> 2,3-Dioxo-L-gulonate in the cytosol. L-Dehydroascorbate lactonohydrolase (EC 3.1.1.17), no gene assigned.